AGORA2 Bifidobacterium asteroides DSM 20089: Ubiquinone and other terpenoid-quinone biosynthesis
Organism: Bifidobacterium asteroides DSM 20089
13 reactions.

1. Chorismate pyruvate lyase, EC 4.1.3.40
   chorismate → 4-hydroxybenzoate + Pyruvate  (cytosol)

2. Hydroxybenzoate octaprenyltransferase, EC 2.5.1.39
   4-hydroxybenzoate + all-trans-Octaprenyl diphosphate → 3-Octaprenyl-4-hydroxybenzoate + Diphosphate  (cytosol)

3. Octaprenyl-hydroxybenzoate decarboxylase, EC 4.1.1.-
   3-Octaprenyl-4-hydroxybenzoate + H+ → 2-Octaprenylphenol + CO2  (cytosol)

4. 2-Octaprenylphenol hydroxylase (anaerobic)
   2-Octaprenylphenol + 2 ATP + 3 H2O + NAD+ → 2-Octaprenyl-6-hydroxyphenol + 2 ADP + 3 H+ + NADH + 2 phosphate  (cytosol)

5. 2-octaprenyl-6-hydroxyphenol methylase, EC 2.1.1.222, 2.1.1.64
   2-Octaprenyl-6-hydroxyphenol + S-Adenosyl-L-methionine → 2-Octaprenyl-6-methoxyphenol + S-Adenosyl-L-homocysteine + H+  (cytosol)

6. 2-octaprenyl-6-methoxyphenol hydroxylase (anaerobic), EC 1.14.13.-
   2-Octaprenyl-6-methoxyphenol + 2 ATP + 3 H2O + NAD+ → 2-Octaprenyl-6-methoxy-1,4-benzoquinol + 2 ADP + 3 H+ + NADH + 2 phosphate  (cytosol)

7. 2-Octaprenyl-6-methoxy-benzoquinol methylase, EC 2.1.1.201
   2-Octaprenyl-6-methoxy-1,4-benzoquinol + S-Adenosyl-L-methionine → 2-Octaprenyl-3-methyl-6-methoxy- 1,4-benzoquinol + S-Adenosyl-L-homocysteine + H+  (cytosol)

8. 2-Octaprenyl-3-methyl-6-methoxy-1,4-benzoquinol hydroxylase (anaerobic), EC 1.14.13.-
   2-Octaprenyl-3-methyl-6-methoxy- 1,4-benzoquinol + 2 ATP + 3 H2O + NAD+ → 2-Octaprenyl-3-methyl-5-hydroxy-6-methoxy-1,4-benzoquinol + 2 ADP + 3 H+ + NADH + 2 phosphate  (cytosol)

9. 3-Dimethylubiquinonol 3-methyltransferase, EC 2.1.1.64
   2-Octaprenyl-3-methyl-5-hydroxy-6-methoxy-1,4-benzoquinol + S-Adenosyl-L-methionine → S-Adenosyl-L-homocysteine + H+ + Ubiquinol-8  (cytosol)

10. S-adenosylmethione:2-demthylmenaquinone methyltransferase (menaquinone 7), reversed, EC 2.1.1.163
   S-Adenosyl-L-homocysteine + H+ + Menaquinone 7 → 2-Demethylmenaquinone 7 + S-Adenosyl-L-methionine  (cytosol)

11. 1,4-dihydroxy-2-naphthoate polyprenyltransferase, EC 2.5.1.74
   2-Demethylmenaquinone 7 + CO2 + NADH + Diphosphate → 1,4-Dihydroxy-2-naphthoate + all-trans-Heptaprenyl diphosphate + NAD+  (cytosol)

12. 1,4-dihydroxy-2-naphthoate octaprenyltransferase, EC 2.5.1.74
   1,4-Dihydroxy-2-naphthoate + H+ + all-trans-Octaprenyl diphosphate → 2-Demethylmenaquinol 8 + CO2 + Diphosphate  (cytosol)

13. S-adenosylmethione:2-demthylmenaquinole methyltransferase (menaquinone 8), EC 2.1.1.163
   2-Demethylmenaquinol 8 + S-Adenosyl-L-methionine → S-Adenosyl-L-homocysteine + H+ + Menaquinol 8  (cytosol)